Phospholipid metabolism in Cucurbita moschata

Class: Lipid metabolism. Proteins placed by automatic annotation (unreviewed entries).

Other members. Genes: LOC111431872 (A0A6J1EC68), LOC111447995 (A0A6J1FR18)
